Organism: Larkinella terrae. Proteins placed by automatic annotation (unreviewed entries).

Sub-pathway: L-homocysteine from O-succinyl-L-homoserine
Step 1 of 1. Genes: metZ (GJJ30_27925, A0A7K0EUN4)
  O-succinyl-L-homoserine + hydrogen sulfide = L-homocysteine + succinate [RHEA:27826]

Sub-pathway: L-homoserine from L-aspartate
Step 1 of 3: aspartate kinase (EC 2.7.2.4). Genes: GJJ30_07305 (A0A7K0EH18), GJJ30_19980 (A0A7K0EPV4)
  L-aspartate + ATP = 4-phospho-L-aspartate + ADP [RHEA:23776]
Step 1 of 3: aspartate kinase (EC 2.7.2.4); homoserine dehydrogenase (EC 1.1.1.3). Genes: thrA (GJJ30_11100, A0A7K0EK41)
  L-aspartate + ATP = 4-phospho-L-aspartate + ADP [RHEA:23776]
  L-homoserine + NAD(+) = L-aspartate 4-semialdehyde + NADH + H(+) [RHEA:15757]
  L-homoserine + NADP(+) = L-aspartate 4-semialdehyde + NADPH + H(+) [RHEA:15761]
Step 2 of 3: aspartate-semialdehyde dehydrogenase (EC 1.2.1.11). Genes: asd (GJJ30_07845, A0A7K0EH81)
  L-aspartate 4-semialdehyde + phosphate + NADP(+) = 4-phospho-L-aspartate + NADPH + H(+) [RHEA:24284]

Sub-pathway: L-methionine from L-homocysteine (MetE route)
Step 1 of 1: 5-methyltetrahydropteroyltriglutamate--homocysteine S-methyltransferase (EC 2.1.1.14). Genes: metE (GJJ30_29505, A0A7K0EUI2)
  5-methyltetrahydropteroyltri-L-glutamate + L-homocysteine = tetrahydropteroyltri-L-glutamate + L-methionine [RHEA:21196]

Sub-pathway: L-methionine from L-homocysteine (MetH route)
Step 1 of 1: methionine synthase (EC 2.1.1.13). Genes: metH (GJJ30_00835, A0A7K0ED37)
  (6S)-5-methyl-5,6,7,8-tetrahydrofolate + L-homocysteine = (6S)-5,6,7,8-tetrahydrofolate + L-methionine [RHEA:11172]

Sub-pathway: O-acetyl-L-homoserine from L-homoserine
Step 1 of 1: homoserine O-acetyltransferase (EC 2.3.1.31). Genes: metX (GJJ30_30340, A0A7K0EUZ2)
  L-homoserine + acetyl-CoA = O-acetyl-L-homoserine + CoA [RHEA:13701]

Pathway: L-methionine biosynthesis via de novo pathway (amino-acid biosynthesis) in Larkinella terrae.
